Aminoacyl-tRNA synthetases in Streptococcus mutans GS-5

Genome GCF_000271865.1 (Bacilli); 23 of 26 orthologous groups present.

- AlaS, Alanyl-tRNA synthetase (COG0013; EC 6.1.1.7): SMUGS5_RS02945 (WP_014834891.1, 872 aa)
- AsnS, Aspartyl/asparaginyl-tRNA synthetase (COG0017; EC 6.1.1.22): SMUGS5_RS05925 (WP_002263717.1, 448 aa)
- ArgS, Arginyl-tRNA synthetase (COG0018; EC 6.1.1.19): SMUGS5_RS09510 (WP_002264535.1, 563 aa)
- AspS, Aspartyl-tRNA synthetase (COG0173; EC 6.1.1.12): SMUGS5_RS08255 (WP_014835032.1, 583 aa), SMUGS5_RS09525 (WP_002264214.1, 589 aa)
- CysS, Cysteinyl-tRNA synthetase (COG0215; EC 6.1.1.16): SMUGS5_RS00750 (WP_002263004.1, 447 aa)
- GatA, Asp-tRNAAsn/Glu-tRNAGln amidotransferase A subunit or related amidase (COG0154; EC 6.3.5.7): SMUGS5_RS05455 (WP_002271849.1, 480 aa), SMUGS5_RS08245 (WP_002274738.1, 488 aa)
- GatB, Asp-tRNAAsn/Glu-tRNAGln amidotransferase B subunit (COG0064): SMUGS5_RS08240 (WP_002267156.1, 477 aa)
- GatC, Asp-tRNAAsn/Glu-tRNAGln amidotransferase C subunit (COG0721): SMUGS5_RS08250 (WP_002302577.1, 100 aa)
- GlyS, Glycyl-tRNA synthetase beta subunit (COG0751; EC 6.1.1.14): SMUGS5_RS02020 (WP_002265276.1, 679 aa)
- GlyQ, Glycyl-tRNA synthetase alpha subunit (COG0752; EC 6.1.1.14): SMUGS5_RS02015 (WP_002265275.1, 305 aa)
- HisS, Histidyl-tRNA synthetase (COG0124; EC 6.1.1.21): SMUGS5_RS09530 (WP_002264215.1, 429 aa)
- IleS, Isoleucyl-tRNA synthetase (COG0060; EC 6.1.1.5): SMUGS5_RS02550 (WP_002268150.1, 930 aa)
- LeuS, Leucyl-tRNA synthetase (COG0495; EC 6.1.1.4): SMUGS5_RS08760 (WP_014835045.1, 833 aa)
- LysU, Lysyl-tRNA synthetase (class II) (COG1190; EC 6.1.1.6): SMUGS5_RS03465 (WP_002261927.1, 496 aa)
- MetG, Methionyl-tRNA synthetase (COG0143; EC 6.1.1.10): SMUGS5_RS07380 (WP_002263617.1, 669 aa)
- PheS, Phenylalanyl-tRNA synthetase alpha subunit (COG0016; EC 6.1.1.20): SMUGS5_RS06800 (WP_002273872.1, 347 aa)
- PheT, Phenylalanyl-tRNA synthetase beta subunit (COG0072; EC 6.1.1.20): SMUGS5_RS06790 (WP_014835012.1, 801 aa)
- ProS, Prolyl-tRNA synthetase (COG0442; EC 6.1.1.15): SMUGS5_RS08125 (WP_002299228.1, 616 aa)
- SerS, Seryl-tRNA synthetase (COG0172; EC 6.1.1.11): SMUGS5_RS08525 (WP_002271339.1, 424 aa)
- TrpS, Tryptophanyl-tRNA synthetase (COG0180; EC 6.1.1.2): SMUGS5_RS09765 (WP_014835076.1, 340 aa)
- TyrS, Tyrosyl-tRNA synthetase (COG0162; EC 6.1.1.1): SMUGS5_RS08985 (WP_002268328.1, 418 aa)
- ThrS, Threonyl-tRNA synthetase (COG0441; EC 6.1.1.3): SMUGS5_RS07140 (WP_002279657.1, 649 aa)
- ValS, Valyl-tRNA synthetase (COG0525; EC 6.1.1.9): SMUGS5_RS08020 (WP_002280567.1, 883 aa)
Not found in this genome: GRS1 (COG0423), LysS (COG1384), SepRS (COG2024)
